Organism: Aspergillus turcosus. Proteins placed by automatic annotation (unreviewed entries).

Member: very-long-chain (3R)-3-hydroxyacyl-CoA dehydratase (EC 4.2.1.134). Genes: CFD26_108101 (A0A229YZ23), CFD26_104307 (A0A421CWI7)
  a very-long-chain (3R)-3-hydroxyacyl-CoA = a very-long-chain (2E)-enoyl-CoA + H2O [RHEA:45812]
Member: very-long-chain 3-oxoacyl-CoA reductase (EC 1.1.1.330). Genes: CFD26_103106 (A0A229WZY3)
  a very-long-chain (3R)-3-hydroxyacyl-CoA + NADP(+) = a very-long-chain 3-oxoacyl-CoA + NADPH + H(+) [RHEA:48680]

Pathway: fatty acid biosynthesis (lipid metabolism) in Aspergillus turcosus.
